Beta-alanine biosynthesis in Pieris macdunnoughi

Class: Amino-acid biosynthesis. Proteins placed by automatic annotation (unreviewed entries).

Member: dihydropyrimidine dehydrogenase (NADP(+)) (EC 1.3.1.2). Genes: PMACD_LOCUS4777 (A0A821QM04)
  5,6-dihydrouracil + NADP(+) = uracil + NADPH + H(+) [RHEA:18093]
